Threonine biosynthesis in Tannockella kyphosi BP52G

Genome GCF_021054785.1 (Erysipelotrichia); 2 of 3 orthologous groups present.

- ThrB, Homoserine kinase (COG0083; EC 2.7.1.39): LRR82_RS08905 (WP_249029076.1, 795 aa)
  L-homoserine + ATP = O-phospho-L-homoserine + ADP + H(+)
- ThrC, Threonine synthase (COG0498; EC 4.2.3.1): LRR82_RS08905 (WP_249029076.1, 795 aa)
  O-phospho-L-homoserine + H2O = L-threonine + phosphate
Not found in this genome: SrkA (COG2334)
